pyruvate fermentation to (S)-acetoin in Hypericibacter adhaerens
Subsystem of Hypericibacter-adhaerens (paromita98/RECONSTRUCTION-OF-GENOME-SCALE-METABOLIC-MODEL), a genome-scale metabolic model of Hypericibacter adhaerens. It holds 8 reactions and 6 genes.

1. Acetoin:NAD+ oxidoreductase, EC 1.1.1.304
   NAD + ACTN ⇌ H+ + NADH + DTYL  (cytosol)

2. pyruvate:pyruvate acetaldehydetransferase (decarboxylating), EC 2.2.1.6, 4.1.3.18
   H+ + 2 Pyruvate → CO2 + ALCTT  (cytosol)
   Genes: NZ_CP042582_1_1011603_1009966 or NZ_CP042582_1_1336927_1335323 or NZ_CP042582_1_1374191_1375942 or NZ_CP042582_1_2147610_2146015 or NZ_CP042582_1_2844001_2845590

3. 2-Acetolactate pyruvate-lyase (carboxylating), EC 2.2.1.6, 4.1.3.18
   ALCTT + TPP ⇌ Pyruvate + 2-Hydroxyethyl-ThPP  (cytosol)
   Genes: NZ_CP042582_1_1011603_1009966 or NZ_CP042582_1_1336927_1335323 or NZ_CP042582_1_1374191_1375942 or NZ_CP042582_1_2147610_2146015 or NZ_CP042582_1_2844001_2845590

4. pyruvate:thiamin diphosphate acetaldehydetransferase (decarboxylating), EC 2.2.1.6, 4.1.3.18
   H+ + Pyruvate + TPP → CO2 + 2-Hydroxyethyl-ThPP  (cytosol)
   Genes: (NZ_CP042582_1_1011603_1009966 or NZ_CP042582_1_1336927_1335323 or NZ_CP042582_1_1374191_1375942 or NZ_CP042582_1_2147610_2146015 or NZ_CP042582_1_2844001_2845590) and NZ_CP042582_1_2492774_2493724

5. (S)-2-Aceto-2-hydroxybutanoate pyruvate-lyase (carboxylating), EC 2.2.1.6, 4.1.3.18
   2-Hydroxyethyl-ThPP + 2-Oxobutyrate ⇌ TPP + 2-Aceto-2-hydroxybutanoate  (cytosol)
   Genes: NZ_CP042582_1_1011603_1009966 or NZ_CP042582_1_1336927_1335323 or NZ_CP042582_1_1374191_1375942 or NZ_CP042582_1_2147610_2146015 or NZ_CP042582_1_2844001_2845590

6. (S)-2-Acetolactate pyruvate-lyase (carboxylating), EC 2.2.1.6, 4.1.3.18
   TPP + (2S)-2-hydroxy-2-methyl-3-oxobutanoate ⇌ Pyruvate + 2-Hydroxyethyl-ThPP  (cytosol)
   Genes: NZ_CP042582_1_1011603_1009966 or NZ_CP042582_1_1336927_1335323 or NZ_CP042582_1_1374191_1375942 or NZ_CP042582_1_2147610_2146015 or NZ_CP042582_1_2844001_2845590

7. pyruvate:2-oxobutanoate acetaldehydetransferase (decarboxylating), EC 2.2.1.6, 4.1.3.18
   H+ + Pyruvate + 2-Oxobutyrate → CO2 + 2-Aceto-2-hydroxybutanoate  (cytosol)
   Genes: NZ_CP042582_1_1011603_1009966 or NZ_CP042582_1_1336927_1335323 or NZ_CP042582_1_1374191_1375942 or NZ_CP042582_1_2147610_2146015 or NZ_CP042582_1_2844001_2845590

8. pyruvate:pyruvate acetaldehydetransferase (decarboxylating), EC 2.2.1.6, 4.1.3.18
   H+ + 2 Pyruvate → CO2 + (2S)-2-hydroxy-2-methyl-3-oxobutanoate  (cytosol)
   Genes: NZ_CP042582_1_1011603_1009966 or NZ_CP042582_1_1336927_1335323 or NZ_CP042582_1_1374191_1375942 or NZ_CP042582_1_2147610_2146015 or NZ_CP042582_1_2844001_2845590